16bestgem Heterosigma akashiwo: serotonin degradation
Organism: Heterosigma akashiwo
6 reactions and 34 genes.

- 3'-phosphoadenylyl-sulfate + serotonin → adenosine 3',5'-bisphosphate + serotonin O-sulfate + H+ in the cytosol. serotonin sulfotransferase, encoded by (H_akashiwo_Contig85_9_1 and H_akashiwo_Contig4_196_1 and H_akashiwo_Contig198_18_1 and H_akashiwo_Contig903_4_2 and H_akashiwo_Contig95_25_1) or (H_akashiwo_Contig535_2_1 and H_akashiwo_Contig2769_1_1) or (H_akashiwo_Contig95_25_1 and H_akashiwo_Contig4_196_1 and H_akashiwo_Contig903_4_2 and H_akashiwo_Contig85_9_1).
- serotonin + dioxygen + H2O → 5-hydroxyindole acetaldehyde + ammonium + hydrogen peroxide in the cytosol. 5-Hydroxytryptamine:oxygen, encoded by H_akashiwo_Contig1415_8_1.
- 5-hydroxyindole acetaldehyde + NAD+ + H2O → 5-hydroxyindole acetate + NADH + 2 H+ in the cytosol. 5-Hydroxyindoleacetaldehyde:NAD+ oxidoreductase, encoded by (H_akashiwo_Contig2989_2_1 and H_akashiwo_Contig2989_3_1) or (H_akashiwo_Contig616_1_1 and H_akashiwo_Contig616_2_1) or (H_akashiwo_Contig8_23_1) or (H_akashiwo_Contig781_7_1 and H_akashiwo_Contig1463_3_1) or (H_akashiwo_Contig616_2_1) or (H_akashiwo_Contig616_1_1) or (H_akashiwo_Contig144_22_2) or (H_akashiwo_Contig110_10_1) or (H_akashiwo_Contig3000_1_1) or (H_akashiwo_Contig333_14_1 and H_akashiwo_Contig289_7_1) or (H_akashiwo_Contig2291_2_1 and H_akashiwo_Contig8_23_1) or (H_akashiwo_Contig6_155_1).
- 5-hydroxyindole acetaldehyde + NADH + H+ → 5-hydroxytryptophol + NAD+ in the cytosol. 5-hydroxytryptophol dehydrogenase, encoded by (H_akashiwo_Contig1781_5_4) or (H_akashiwo_Contig658_4_1) or (H_akashiwo_Contig6_54_1 and H_akashiwo_Contig5_181_1) or (H_akashiwo_Contig16_24_1) or (H_akashiwo_Contig186_8_1 and H_akashiwo_Contig658_4_1).
- 5-hydroxytryptophol + 3'-phosphoadenylyl-sulfate → adenosine 3',5'-bisphosphate + H+ + 5-hydroxytryptophol sulfate in the cytosol. 5-hydroxytryptophol sulfotransferase, encoded by (H_akashiwo_Contig85_9_1 and H_akashiwo_Contig4_196_1 and H_akashiwo_Contig198_18_1 and H_akashiwo_Contig903_4_2 and H_akashiwo_Contig95_25_1) or (H_akashiwo_Contig535_2_1 and H_akashiwo_Contig2769_1_1) or (H_akashiwo_Contig95_25_1 and H_akashiwo_Contig4_196_1 and H_akashiwo_Contig903_4_2 and H_akashiwo_Contig85_9_1).
- UDP-α-D-glucuronate + 5-hydroxytryptophol → 5-hydroxytryptophol glucuronide + UDP + H+ in the cytosol. 5-hydroxytryptophol UDP-glucuronosyltransferase, encoded by (H_akashiwo_Contig1343_1_1 and H_akashiwo_Contig855_19_1) or (H_akashiwo_Contig1384_5_1) or (H_akashiwo_Contig1752_1_1) or (H_akashiwo_Contig2586_5_1 and H_akashiwo_Contig582_1_1).

Genes: H_akashiwo_Contig85_9_1, H_akashiwo_Contig4_196_1, H_akashiwo_Contig198_18_1, H_akashiwo_Contig903_4_2, H_akashiwo_Contig95_25_1, H_akashiwo_Contig535_2_1, H_akashiwo_Contig2769_1_1, H_akashiwo_Contig1415_8_1, H_akashiwo_Contig2989_2_1, H_akashiwo_Contig2989_3_1, H_akashiwo_Contig616_1_1, H_akashiwo_Contig616_2_1, H_akashiwo_Contig8_23_1, H_akashiwo_Contig781_7_1, H_akashiwo_Contig1463_3_1, H_akashiwo_Contig144_22_2, H_akashiwo_Contig110_10_1, H_akashiwo_Contig3000_1_1, H_akashiwo_Contig333_14_1, H_akashiwo_Contig289_7_1, H_akashiwo_Contig2291_2_1, H_akashiwo_Contig6_155_1, H_akashiwo_Contig1781_5_4, H_akashiwo_Contig658_4_1, H_akashiwo_Contig6_54_1, H_akashiwo_Contig5_181_1, H_akashiwo_Contig16_24_1, H_akashiwo_Contig186_8_1, H_akashiwo_Contig1343_1_1, H_akashiwo_Contig855_19_1, H_akashiwo_Contig1384_5_1, H_akashiwo_Contig1752_1_1, H_akashiwo_Contig2586_5_1, H_akashiwo_Contig582_1_1